Hydrogen sulfide biosynthesis in Burkholderia territorii

Class: Sulfur metabolism. Proteins placed by automatic annotation (unreviewed entries).

Sub-pathway: sulfite from sulfate
Step 2 of 3: adenylyl-sulfate kinase (EC 2.7.1.25). Genes: cysC (WT27_02220, A0A106DVT5)
  adenosine 5'-phosphosulfate + ATP = 3'-phosphoadenylyl sulfate + ADP + H(+) [RHEA:24152]
